Phytohormone action > brassinosteroid > perception and signal transduction > receptor complex > receptor protein kinase (BRI/BRL)
Anthoceros agrestis, MapMan bin assignment (PLAZA 5.0)

Identifier: 11.3.2.1.1
Parent bin: Phytohormone action > brassinosteroid > perception and signal transduction > receptor complex

Genes assigned to this bin (1):
- AagrBONN_evm.TU.Sc2ySwM_228.3491
